Organism: Bradymonas sediminis FA350, genome GCF_003258315.1 (Other_Proteobacteria); 2 of 2 orthologous groups of one pathway present.

- AdhE, Succinate-semialdehyde dehydrogenase (COG1012; EC 1.2.1.16): DN745_RS00060 (WP_111331012.1, 454 aa), DN745_RS00605 (WP_111331177.1, 507 aa), DN745_RS01850 (WP_162687390.1, 536 aa), DN745_RS14520 (WP_111335954.1, 989 aa), DN745_RS16995 (WP_111336714.1, 500 aa), DN745_RS18930 (WP_239497554.1, 491 aa), DN745_RS18935 (WP_111337419.1, 320 aa)
  (1) succinate semialdehyde + NADP(+) + H2O = succinate + NADPH + 2 H(+). (2) succinate semialdehyde + NAD(+) + H2O = succinate + NADH + 2 H(+)
- PutA, Proline dehydrogenase (COG0506; EC 1.5.5.2): DN745_RS14520 (WP_111335954.1, 989 aa)
  L-proline + a quinone = (S)-1-pyrroline-5-carboxylate + a quinol + H(+)

Pathway or system: Proline degradation.
